# Redox homeostasis > glutathione-based redox regulation > glutathione S-transferase activities > class TCHQD glutathione S-transferase

Organism: Oryza alta
Source: MapMan bin assignment (PLAZA 5.0)

Genes assigned to this bin (2):
- GWHGAZTO029677
- GWHGAZTO079356

Identifier: 10.3.3.6
Parent bin: Redox homeostasis > glutathione-based redox regulation > glutathione S-transferase activities
